Organism: Microscilla marina ATCC 23134. Proteins placed by automatic annotation (unreviewed entries).

Member: glycerol-3-phosphate dehydrogenase [NAD(P)(+)] (EC 1.1.1.94); glycerol-3-phosphate dehydrogenase (NAD(+)) (EC 1.1.1.8). Genes: gpsA (M23134_05448, A1ZHV8)
  sn-glycerol 3-phosphate + NAD(+) = dihydroxyacetone phosphate + NADH + H(+) [RHEA:11092]
  sn-glycerol 3-phosphate + NADP(+) = dihydroxyacetone phosphate + NADPH + H(+) [RHEA:11096]

Pathway: glycerophospholipid metabolism (membrane lipid metabolism) in Microscilla marina ATCC 23134.
